# Redox homeostasis > ascorbate-based redox regulation > ascorbate metabolism > L-galactose biosynthesis pathway > GDP-D-mannose pyrophosphorylase (VTC1)

Organism: Durio zibethinus
Source: MapMan bin assignment (PLAZA 5.0)

Genes assigned to this bin (3):
- Duzib106G0509
- Duzib106G1327
- Duzib114G0381

Identifier: 10.5.6.1.3
Parent bin: Redox homeostasis > ascorbate-based redox regulation > ascorbate metabolism > L-galactose biosynthesis pathway
